Grip2
Organism: Mus musculus (translated from human by orthology)
Identifier: G3XA20

Regulation collected from pathway and interaction resources:
Binding partners, no direction known: Abl1 [DOMINO, SPIKE; PMID 17474147]; Crk [DOMINO, SPIKE; PMID 17474147]